Pathway: Galactose metabolism - Acidilobus saccharovorans
KEGG pathway asc00052
Organism: Acidilobus saccharovorans (Prokaryotes > Archaea > Thermoproteota > Acidilobus)
Projected from a reference pathway through KEGG orthologs, so not all of it need apply to this organism.
Only part of this genome's gene assignments is listed here.
Class: Metabolism > Carbohydrate metabolism

Galactose degradation, Leloir pathway, galactose => alpha-D-glucose-1P (module M00632, complete in this genome)
(1) D-Galactose <=> alpha-D-Galactose (R10619, EC 5.1.3.3). Catalysed by aldose 1-epimerase: ASAC_0461.
(2) alpha-D-Galactose => alpha-D-Galactose 1-phosphate. ATP + alpha-D-Galactose <=> ADP + alpha-D-Galactose 1-phosphate (R01092, EC 2.7.1.6). Catalysed by galactokinase: ASAC_0788.
(3) alpha-D-Galactose 1-phosphate + UDP-glucose <=> UDP-alpha-D-galactose + D-Glucose 1-phosphate. UDP-glucose + alpha-D-Galactose 1-phosphate <=> D-Glucose 1-phosphate + UDP-alpha-D-galactose (R00955, EC 2.7.7.12). Catalysed by UDPglucose--hexose-1-phosphate uridylyltransferase: ASAC_0789.
(4) UDP-alpha-D-galactose <=> UDP-glucose. UDP-glucose <=> UDP-alpha-D-galactose (R00291, EC 5.1.3.2). Catalysed by UDP-glucose 4-epimerase: ASAC_0064, ASAC_0367.

Further reactions
- Lactose => alpha-D-Glucose + D-Galactose. Lactose + H2O <=> alpha-D-Glucose + D-Galactose (R01678, EC 3.2.1.23). Catalysed by beta-galactosidase: ASAC_1390.
- alpha-D-Glucose <=> alpha-D-Glucose 6-phosphate. ATP + alpha-D-Glucose <=> ADP + alpha-D-Glucose 6-phosphate (R01786, EC 2.7.1.2). Catalysed by glucokinase: ASAC_0878.
- Galactan => D-Galactose. Galactan + H2O <=> D-Galactose + Galactan (R01105, EC 3.2.1.23). Catalysed by beta-galactosidase: ASAC_1390.
- D-Glucose 1-phosphate <=> alpha-D-Glucose 6-phosphate (R00959, EC 5.4.2.2). Catalysed by phosphomannomutase / phosphoglucomutase: ASAC_0747.

Modules complete in this genome
- Galactose degradation, Leloir pathway, galactose => alpha-D-glucose-1P (M00632)
- UDP-Gal biosynthesis, Gal => UDP-Gal (M00554)
